One subsystem of EMBL GEMs Amycolatopsis halophila YIM 93223, a genome-scale metabolic model of Amycolatopsis halophila YIM 93223: 9 reactions and 16 genes.
The model file names no subsystems; reactions are grouped by the subsystem or pathway that their identifiers have in BiGG, VMH, KEGG or MetaCyc, so a group may be only a fragment of its pathway.

1. D-serine dehydrogenase
   NADP+ + D-Serine <=> 2-Aminomalonate semialdehyde + H+ + NADPH  (cytosol)
   Genes: WP_034267815.1

2. L-serine dehydrogenase, EC 1.1.1.276
   NADP+ + L-Serine <=> 2-Aminomalonate semialdehyde + H+ + NADPH  (cytosol)
   Genes: WP_034267815.1 or WP_034267963.1

3. Glycerate kinase, EC 2.7.1.31
   ATP + (R)-Glycerate => D-Glycerate 2-phosphate + ADP + H+  (cytosol)
   Genes: WP_051400108.1

4. Phosphoglycerate dehydrogenase, EC 1.1.1.95
   3-Phospho-D-glycerate + NAD+ => 3-Phosphohydroxypyruvate + H+ + NADH  (cytosol)
   Genes: WP_034270751.1 or WP_034271709.1 or WP_034273571.1 or WP_034273914.1

5. Phosphoserine transaminase, EC 2.6.1.52
   3-Phosphohydroxypyruvate + L-Glutamate => 2-Oxoglutarate + O-Phospho-L-serine  (cytosol)
   Genes: WP_034268890.1

6. Phosphoserine phosphatase (L-serine), EC 3.1.3.3
   H2O + O-Phospho-L-serine => Phosphate + L-Serine  (cytosol)
   Genes: WP_034278360.1 or WP_084037513.1

7. Glycine hydroxymethyltransferase, reversible, EC 2.1.2.1
   L-Serine + 5,6,7,8-Tetrahydrofolate <=> Glycine + H2O + 5,10-Methylenetetrahydrofolate  (cytosol)
   Genes: WP_034268407.1 or WP_034268649.1

8. Glycine C-acetyltransferase, EC 2.3.1.37
   Acetyl-CoA + Glycine <=> L-2-Amino-3-oxobutanoate + CoA  (cytosol)

9. L-serine deaminase, EC 4.3.1.19
   L-Serine => Ammonium + Pyruvate  (cytosol)
   Genes: WP_034268410.1 or WP_034268591.1 or WP_034269951.1 or WP_034274555.1

Subsystem: Glycine and Serine Metabolism